Regulon: LPERR10G14500 targets (part 1 of 4)
Species: Leersia perrieri
Database: PlantRegMap
Method: promoter scan with the factor's binding motif, no further support

Genes with the motif in their promoter (7123):
LPERR03G29190, LPERR03G18060, LPERR08G17910, LPERR05G20000, LPERR05G06410, LPERR11G00380, LPERR11G05580, LPERR01G21600, LPERR05G03240, LPERR03G30070, LPERR01G36880, LPERR08G07820, LPERR02G09180, LPERR06G20770, LPERR03G28510, LPERR09G02920, LPERR07G16990, LPERR07G02680, LPERR02G24560, LPERR12G07610, LPERR08G16140, LPERR07G18170, LPERR08G13110, LPERR03G17200, LPERR01G33480,
LPERR05G11680, EPlLPEG00000001330, LPERR07G08320, LPERR02G06620, LPERR09G10630, LPERR03G34680, LPERR05G08960, LPERR12G10910, LPERR11G03160, LPERR10G06380, EPlLPEG00000001077, LPERR02G31580, LPERR01G03400, LPERR03G25640, LPERR06G12320, LPERR06G01750, LPERR01G23630, LPERR02G28170, LPERR06G23630, LPERR05G12600, LPERR09G05670, LPERR11G16350, LPERR01G35090, LPERR04G07080, LPERR01G12060,
LPERR02G19950, LPERR06G02500, LPERR08G02470, LPERR02G11820, LPERR07G04970, LPERR02G11810, LPERR07G17260, LPERR09G15580, LPERR02G09950, LPERR06G22310, LPERR09G16290, LPERR02G15460, LPERR11G00490, LPERR12G02210, LPERR07G18990, LPERR08G02740, LPERR03G20290, LPERR10G05780, LPERR06G05030, LPERR07G15160, LPERR04G20360, LPERR01G21660, LPERR05G10520, LPERR11G08480, LPERR01G32520,
LPERR10G13920, LPERR02G19050, LPERR05G02730, LPERR04G03940, LPERR06G23490, LPERR08G12310, LPERR01G38950, LPERR10G07660, EPlLPEG00000001443, EPlLPEG00000001392, LPERR10G14380, LPERR06G08420, LPERR05G23470, LPERR03G13920, LPERR03G34160, LPERR09G12810, LPERR03G14730, LPERR11G15280, LPERR09G00870, LPERR12G12240, LPERR01G37370, LPERR05G23880, LPERR08G18940, LPERR01G19160, LPERR09G00320,
LPERR02G17580, LPERR03G24480, LPERR06G17580, LPERR10G03440, LPERR01G00710, LPERR08G17650, LPERR06G11400, LPERR04G12160, LPERR04G09650, LPERR10G13490, LPERR11G15240, LPERR05G19770, LPERR08G08320, LPERR09G02750, LPERR09G01160, LPERR02G09470, LPERR08G09280, LPERR04G05500, LPERR08G15280, LPERR09G12360, LPERR02G03700, LPERR09G06600, LPERR03G18620, LPERR04G16650, LPERR03G16280,
LPERR10G11400, LPERR02G00980, LPERR12G13470, LPERR04G25380, LPERR01G07830, LPERR05G21210, LPERR02G11090, LPERR07G06200, LPERR03G07570, LPERR12G13650, LPERR03G06990, LPERR01G32600, LPERR01G04290, LPERR06G15620, LPERR01G00450, LPERR08G00740, LPERR03G13860, LPERR08G17340, LPERR09G15910, LPERR01G07230, LPERR01G28760, LPERR01G33100, LPERR04G26350, LPERR02G13380, LPERR06G22620,
LPERR02G27850, LPERR10G00920, LPERR06G08270, LPERR04G22720, LPERR01G04910, LPERR03G32000, LPERR02G02940, LPERR08G18610, LPERR09G05280, LPERR09G13630, LPERR05G07310, LPERR03G08020, LPERR10G14330, LPERR06G00170, LPERR01G16270, LPERR11G17490, LPERR02G16930, LPERR04G22870, LPERR08G10370, LPERR01G09120, LPERR06G22710, LPERR02G18330, LPERR08G14340, LPERR04G05000, LPERR03G28990,
LPERR03G31840, LPERR11G06080, LPERR01G33010, LPERR03G22210, LPERR12G03390, LPERR08G20130, LPERR02G24570, LPERR08G02830, LPERR09G14830, LPERR04G15090, LPERR11G03920, LPERR03G10200, LPERR05G17520, LPERR05G13520, LPERR06G10410, LPERR03G06370, LPERR05G22050, LPERR01G38540, LPERR02G05170, LPERR05G00870, LPERR07G23060, LPERR01G36790, LPERR12G12260, LPERR04G14760, LPERR11G20200,
LPERR07G02310, LPERR11G07330, LPERR08G08670, LPERR08G09120, LPERR06G00050, LPERR10G12170, LPERR04G00770, LPERR02G10980, LPERR04G23690, LPERR08G12620, LPERR10G05680, LPERR03G29880, LPERR12G07390, LPERR10G03730, LPERR05G02790, LPERR04G11340, LPERR09G00180, LPERR12G02390, LPERR05G14680, LPERR07G20030, LPERR06G05710, LPERR11G18230, LPERR12G10470, EPlLPEG00000001488, LPERR02G00250,
LPERR02G12910, LPERR11G06970, LPERR01G16640, LPERR12G12610, LPERR06G09240, EPlLPEG00000001391, LPERR10G01460, LPERR01G07480, LPERR03G25750, LPERR11G02150, LPERR11G14680, LPERR02G10940, LPERR02G06130, LPERR03G04760, LPERR08G16790, LPERR01G37470, LPERR08G03780, LPERR01G34750, LPERR02G31620, LPERR01G37150, LPERR02G04120, LPERR11G07440, LPERR08G07300, LPERR02G00480, LPERR02G14340,
LPERR02G31650, LPERR05G01620, LPERR09G02450, LPERR12G08270, LPERR04G13180, LPERR10G14870, LPERR11G20400, EPlLPEG00000000333, LPERR01G34960, LPERR03G16730, LPERR07G17360, LPERR06G17340, LPERR09G15900, LPERR04G01440, LPERR06G00660, LPERR02G08580, LPERR06G19870, LPERR03G31940, LPERR06G14190, LPERR01G30280, LPERR03G04110, LPERR07G14810, LPERR05G01180, LPERR02G12260, LPERR10G12680,
LPERR05G05850, LPERR08G12660, EIF6, LPERR05G16330, LPERR08G03890, LPERR02G18190, LPERR01G00970, LPERR09G00230, EPlLPEG00000001782, LPERR05G15880, LPERR05G12730, LPERR08G09700, LPERR09G05540, LPERR10G11360, LPERR05G09020, LPERR08G13740, LPERR09G12850, LPERR05G10380, LPERR02G26210, LPERR01G10660, LPERR08G11530, LPERR01G02230, LPERR06G14680, LPERR10G09580, LPERR05G18700,
LPERR02G23310, LPERR08G11380, LPERR02G12740, LPERR04G19390, LPERR01G37780, LPERR06G19490, LPERR01G13940, LPERR10G12310, LPERR02G09890, LPERR07G01580, LPERR06G23620, LPERR03G09150, LPERR09G01010, LPERR02G10700, LPERR03G26540, LPERR02G21460, LPERR04G12540, LPERR11G04740, LPERR02G18710, LPERR07G09640, LPERR01G17390, LPERR03G34370, LPERR01G22330, LPERR02G04340, LPERR08G02400,
LPERR08G00190, LPERR11G11630, LPERR01G03860, LPERR01G05620, PURA, LPERR02G21290, LPERR03G21370, LPERR01G26570, LPERR12G16100, LPERR05G14280, LPERR01G17350, LPERR11G04180, LPERR10G13960, LPERR11G12990, LPERR08G08300, LPERR04G18210, LPERR07G03460, LPERR09G08200, LPERR05G02900, LPERR11G19210, LPERR10G13500, LPERR05G15460, LPERR07G10400, LPERR03G11450, LPERR05G12200,
LPERR03G34050, LPERR04G05580, LPERR07G11890, LPERR07G00490, LPERR01G10370, LPERR03G03110, LPERR08G01460, LPERR07G05430, LPERR06G05610, LPERR01G00600, LPERR01G04160, LPERR07G18330, LPERR10G14680, LPERR02G14680, LPERR01G02850, LPERR03G20960, LPERR10G08500, LPERR08G03350, LPERR10G03950, LPERR05G05380, LPERR01G17890, LPERR08G09020, LPERR01G18350, LPERR07G04580, LPERR10G13380,
LPERR12G16460, LPERR11G15140, LPERR04G24610, LPERR09G10270, LPERR04G04780, LPERR05G09070, LPERR05G09000, LPERR05G12990, LPERR04G24780, LPERR01G11470, LPERR04G01870, LPERR03G22120, LPERR02G11610, LPERR09G00210, LPERR12G05870, LPERR03G26620, LPERR08G13160, LPERR01G06670, LPERR07G03580, LPERR11G07960, LPERR12G02040, LPERR09G01170, LPERR01G22510, LPERR09G06310, LPERR01G18760,
LPERR03G21040, LPERR03G03010, LPERR01G35840, LPERR08G10480, LPERR01G06130, LPERR11G15920, LPERR06G05390, LPERR02G15880, LPERR05G00300, LPERR10G02310, LPERR02G18500, EPlLPEG00000000260, LPERR11G12710, LPERR12G00760, LPERR02G06570, LPERR03G27080, LPERR01G05320, LPERR02G30660, LPERR01G19500, LPERR04G10910, LPERR12G01400, LPERR01G00180, LPERR01G38350, LPERR01G16770, LPERR10G10830,
LPERR12G03410, LPERR06G01010, LPERR05G15650, LPERR01G00420, LPERR02G00720, LPERR12G16710, LPERR04G11900, LPERR04G10280, LPERR05G06000, LPERR12G08370, LPERR03G31470, LPERR01G05280, LPERR08G13150, LPERR05G14500, LPERR08G03680, LPERR11G02480, LPERR03G29200, LPERR01G29940, LPERR04G11450, LPERR01G38960, LPERR05G05430, LPERR07G10050, LPERR01G30740, LPERR08G02300, LPERR05G21340,
LPERR04G00020, LPERR09G13360, LPERR03G29540, LPERR03G31590, LPERR02G29070, LPERR12G01980, LPERR02G12240, LPERR09G06000, LPERR11G19090, EPlLPEG00000001280, LPERR12G10020, LPERR02G24480, LPERR12G16620, LPERR11G06410, LPERR06G15760, LPERR01G08390, LPERR02G29210, LPERR09G11660, LPERR04G00190, LPERR08G17640, LPERR06G13300, LPERR08G03710, LPERR10G00800, LPERR02G24630, LPERR07G12360,
LPERR01G39500, LPERR04G12050, LPERR04G18340, LPERR10G04780, LPERR02G13620, LPERR10G00790, LPERR01G05040, LPERR06G18820, LPERR11G18080, LPERR03G03710, LPERR01G08150, LPERR03G28400, LPERR02G15510, LPERR05G04580, LPERR06G02020, LPERR03G27460, LPERR04G03880, LPERR05G21860, LPERR08G04450, LPERR02G07730, LPERR03G08950, LPERR06G17880, LPERR02G03920, LPERR02G25290, LPERR09G04840,
LPERR06G15390, LPERR06G03370, LPERR04G20940, LPERR09G12890, LPERR05G02630, LPERR09G15660, LPERR01G31370, LPERR02G28060, LPERR07G03700, LPERR02G18440, LPERR11G01610, LPERR11G13400, LPERR07G17100, LPERR09G03590, LPERR02G11370, LPERR10G01390, LPERR08G17830, LPERR07G18240, LPERR10G12280, LPERR04G04750, LPERR12G12500, LPERR12G04110, LPERR11G10180, LPERR03G31130, LPERR06G04740,
LPERR11G17470, LPERR01G38770, LPERR06G08820, LPERR11G07950, LPERR02G27760, LPERR04G22690, LPERR05G03280, LPERR06G00470, LPERR12G00580, LPERR05G20800, LPERR06G04920, LPERR03G21200, LPERR06G16300, LPERR12G16320, LPERR01G38430, LPERR08G17920, LPERR08G12790, LPERR07G10410, LPERR09G08080, LPERR08G18070, LPERR02G28880, LPERR06G03450, LPERR05G17810, LPERR06G21360, LPERR05G12300,
LPERR12G12990, LPERR05G05580, LPERR06G15580, LPERR12G11570, LPERR12G15860, LPERR11G19810, LPERR11G05870, LPERR03G32320, LPERR09G11900, LPERR06G04000, LPERR12G02110, LPERR05G20590, LPERR05G14440, LPERR06G22760, LPERR05G09550, LPERR07G00430, LPERR12G13250, LPERR12G03140, LPERR12G07430, LPERR11G14800, LPERR01G25060, LPERR06G16580, LPERR10G02260, LPERR04G05070, LPERR05G17050,
LPERR01G10550, LPERR04G07730, LPERR01G04320, LPERR07G23260, LPERR12G09920, LPERR02G30290, LPERR09G05130, LPERR06G21030, LPERR03G22520, LPERR02G28660, LPERR05G04880, LPERR05G16270, LPERR07G24200, LPERR11G11670, EPlLPEG00000000999, LPERR08G05010, LPERR03G07680, LPERR06G19420, LPERR10G13240, LPERR02G27220, LPERR12G10210, LPERR05G19670, LPERR01G32950, LPERR10G03150, LPERR05G17970,
LPERR06G15450, LPERR09G11560, LPERR07G05490, LPERR03G35760, LPERR07G14720, LPERR06G19180, LPERR01G29250, LPERR09G05550, LPERR05G21410, LPERR07G14370, LPERR09G12090, LPERR05G13990, LPERR02G12610, LPERR01G04970, LPERR06G04530, LSM5, LPERR11G16850, LPERR04G21240, LPERR01G34120, LPERR03G22900, LPERR01G14750, LPERR01G07160, LPERR11G04000, LPERR12G16010, LPERR04G15870,
LPERR03G25330, LPERR04G19970, LPERR12G12770, LPERR06G15350, LPERR07G18720, LPERR01G39550, LPERR10G14800, LPERR12G14870, LPERR02G05310, LPERR12G11030, LPERR09G15930, LPERR02G14470, LPERR09G03370, LPERR01G37190, LPERR06G02620, LPERR08G12000, LPERR04G21150, LPERR05G20740, LPERR07G12090, LPERR06G21440, LPERR08G01920, LPERR10G15090, LPERR07G06750, LPERR05G21240, LPERR04G01780,
LPERR04G04230, LPERR01G18980, LPERR03G21330, LPERR08G07230, LPERR04G05410, LPERR11G02280, LPERR12G02320, LPERR01G12050, LPERR12G05130, LPERR06G05290, LPERR08G04960, LPERR03G00600, LPERR03G02110, LPERR10G13290, LPERR03G21980, LPERR07G14080, LPERR03G15830, LPERR07G19120, LPERR02G30350, LPERR03G33990, LPERR04G24800, LPERR06G10100, LPERR05G16100, LPERR01G23810, LPERR02G08620,
LPERR08G19300, LPERR10G11600, LPERR04G10150, LPERR11G01840, LPERR01G16440, LPERR08G11570, LPERR05G17700, LPERR01G09340, LPERR04G12030, LPERR07G11970, LPERR10G13810, LPERR03G34760, LPERR11G00280, LPERR02G27700, LPERR01G19670, LPERR12G06990, LPERR07G09060, LPERR08G20110, LPERR03G34330, LPERR03G26470, LPERR08G00870, LPERR07G18670, LPERR08G14570, LPERR04G15120, LPERR04G02720,
LPERR03G12030, LPERR05G18330, LPERR04G11260, LPERR10G08430, LPERR05G19400, LPERR03G18200, LPERR04G06870, LPERR12G12080, LPERR03G06500, LPERR02G05580, LPERR11G18120, LPERR07G18540, LPERR03G26040, LPERR02G00460, LPERR04G15330, LPERR01G32660, LPERR09G02740, LPERR02G15990, LPERR04G10840, LPERR01G17880, LPERR09G10600, LPERR03G17010, LPERR05G11230, LPERR10G11950, LPERR01G28350,
LPERR04G20750, LPERR03G06050, LPERR04G23270, LPERR06G05700, LPERR06G13270, LPERR06G12260, LPERR03G26270, LPERR04G08190, LPERR10G13090, LPERR05G05530, LPERR01G10870, LPERR05G02780, LPERR03G16060, LPERR11G06250, LPERR07G22020, LPERR09G12800, LPERR04G00890, LPERR04G23930, LPERR11G04250, LPERR01G33500, LPERR03G14880, LPERR05G11770, LPERR01G39380, LPERR07G11600, LPERR08G15890,
LPERR01G12740, LPERR02G03230, LPERR03G22490, LPERR11G12660, LPERR02G25900, LPERR09G06110, LPERR03G34800, LPERR02G06830, LPERR03G03470, LPERR02G13210, LPERR06G13030, LPERR10G14460, LPERR01G16790, LPERR02G09130, LPERR10G11330, LPERR06G11690, LPERR08G19480, LPERR09G06770, LPERR09G14790, LPERR11G11700, LPERR01G38100, LPERR01G16610, LPERR11G06300, LPERR02G12600, LPERR01G35600,
LPERR04G20610, LPERR03G33490, LPERR06G22340, LPERR02G08390, LPERR07G10260, LPERR06G06170, LPERR11G02920, LPERR07G17810, LPERR02G31870, LPERR09G15680, LPERR07G13180, LPERR02G02900, LPERR03G25650, LPERR06G16360, LPERR08G03280, LPERR12G09850, LPERR03G35470, LPERR06G09720, LPERR04G03530, LPERR03G19290, LPERR02G03860, LPERR01G34620, LPERR10G01330, LPERR10G07470, LPERR05G21320,
LPERR09G03460, LPERR12G13330, LPERR08G14820, LPERR08G18800, LPERR08G11830, LPERR03G19200, LPERR12G16940, LPERR08G14610, LPERR01G18080, LPERR09G12210, LPERR03G11660, LPERR03G32070, LPERR06G03990, LPERR06G03680, LPERR12G14570, LPERR05G02560, LPERR12G14780, LPERR01G34410, LPERR03G35540, LPERR03G13220, LPERR10G10620, LPERR07G00170, LPERR02G06120, LPERR01G03430, LPERR06G13840,
LPERR10G05360, LPERR04G19430, LPERR03G33030, LPERR10G11270, LPERR05G03350, LPERR11G07210, LPERR03G22610, LPERR09G10100, LPERR11G12180, LPERR02G24970, LPERR11G12860, LPERR06G21900, LPERR01G03420, LPERR12G15540, LPERR06G22700, LPERR02G19630, LPERR11G20420, LPERR09G08660, LPERR08G03670, LPERR01G06630, LPERR08G04000, LPERR08G18400, LPERR05G02310, LPERR01G33370, LPERR03G17930,
LPERR03G01050, LPERR02G18950, LPERR01G35240, LPERR12G08840, LPERR04G02170, LPERR06G11640, LPERR10G14070, LPERR11G17240, LPERR05G17070, EPlLPEG00000001988, LPERR10G14520, LPERR01G10300, LPERR10G06600, LPERR01G20390, LPERR11G15630, LPERR01G35230, LPERR03G23470, LPERR01G04570, LPERR09G11680, LPERR02G01030, LPERR03G33730, LPERR04G09830, LPERR08G02450, LPERR11G01240, LPERR12G13950,
LPERR01G00560, LPERR03G02640, LPERR09G08610, LPERR08G05410, LPERR01G38000, LPERR07G20500, LPERR04G02200, LPERR10G10750, LPERR06G04960, LPERR04G16990, LPERR02G29830, LPERR04G20460, LPERR08G05060, LPERR01G29390, EPlLPEG00000001043, LPERR10G00610, LPERR12G14470, LPERR02G15660, LPERR06G23430, LPERR12G15700, LPERR08G05160, LPERR06G12700, LPERR11G04240, LPERR07G00030, LPERR10G10240,
LPERR09G10330, LPERR06G13630, LPERR02G06090, LPERR07G03850, LPERR10G10690, LPERR07G08950, LPERR04G04670, LPERR01G26690, LPERR01G08760, LPERR06G05840, LPERR07G07860, LPERR02G30850, LPERR04G07700, LPERR02G10510, LPERR01G30540, LPERR01G25170, LPERR04G12040, LPERR06G06430, LPERR09G10810, LPERR03G05480, LPERR06G09620, LPERR07G23710, LPERR03G18880, LPERR11G01630, LPERR05G23620,
LPERR08G06120, LPERR04G05210, LPERR04G12810, LPERR03G09120, LPERR04G16820, LPERR06G03640, LPERR03G18260, LPERR01G26430, LPERR05G19370, LPERR01G34010, LPERR08G13060, LPERR11G00460, LPERR12G14270, LPERR07G05180, LPERR12G12160, LPERR02G29870, LPERR01G13060, LPERR01G18380, LPERR04G16670, LPERR03G31240, LPERR08G09130, LPERR08G20800, LPERR01G39000, LPERR03G34920, EPlLPEG00000000966,
LPERR01G12120, EPlLPEG00000000678, LPERR12G00810, LPERR06G06300, LPERR10G12040, LPERR09G00820, LPERR01G26820, LPERR01G12470, LPERR10G01280, LPERR08G00730, LPERR01G30980, LPERR01G13950, LPERR03G00390, LPERR01G05250, LPERR09G11770, LPERR12G13490, LPERR07G03640, LPERR08G10910, LPERR06G16310, LPERR04G10270, LPERR12G10750, LPERR03G08620, LPERR01G31590, LPERR10G12500, LPERR03G01870,
LPERR02G17620, LPERR03G15190, LPERR04G17140, LPERR04G05660, LPERR03G20820, LPERR07G09000, LPERR08G12870, LPERR01G12540, LPERR06G23110, LPERR08G03480, LPERR05G15920, LPERR02G00880, LPERR08G02010, LPERR02G31190, LPERR08G12110, LPERR08G01320, LPERR01G27590, LPERR03G28060, LPERR03G22340, LPERR03G04520, LPERR09G06240, LPERR06G05300, LPERR04G03970, LPERR02G24320, LPERR02G09490,
LPERR07G02930, LPERR02G24390, LPERR08G11160, LPERR01G27060, LPERR11G19110, EPlLPEG00000001048, LPERR03G14460, LPERR08G13330, LPERR08G06110, LPERR02G05560, LPERR01G35460, LPERR04G06990, LPERR03G19920, LPERR08G02350, LPERR04G18640, LPERR03G20180, LPERR06G03670, LPERR09G11960, LPERR10G05410, LPERR03G31570, LPERR02G14720, LPERR11G02010, EPlLPEG00000001294, LPERR10G05500, LPERR03G18780,
LPERR04G09010, LPERR09G07100, LPERR04G07450, LPERR08G03740, LPERR12G02680, LPERR08G06050, LPERR02G17290, LPERR12G04880, LPERR04G19890, LPERR04G08650, LPERR10G01550, LPERR11G14890, LPERR04G05020, LPERR04G10920, LPERR12G07370, LPERR03G02000, LPERR10G11710, LPERR07G20140, LPERR01G38380, LPERR08G13810, LPERR01G08570, LPERR07G09960, LPERR12G04210, LPERR01G09930, LPERR12G13090,
LPERR11G06740, LPERR08G18440, LPERR02G04480, LPERR12G10110, LPERR10G10720, LPERR04G10830, LPERR03G18600, LPERR07G16980, LPERR01G19020, LPERR03G09470, LPERR03G03840, EPlLPEG00000001209, LPERR06G16380, LPERR03G06340, LPERR01G33050, LPERR05G05500, LPERR02G13700, LPERR01G07520, LPERR01G11650, LPERR08G02550, LPERR02G19410, LPERR11G14880, LPERR10G00600, EPlLPEG00000001681, LPERR01G37450,
LPERR05G21100, LPERR02G31490, LPERR11G20250, LPERR09G14600, LPERR02G24580, LPERR07G19820, LPERR03G24450, LPERR03G13290, LPERR01G07600, LPERR11G17400, LPERR12G08070, LPERR02G15300, LPERR10G05370, LPERR04G16940, LPERR04G21030, LPERR06G19370, LPERR12G02990, LPERR01G03410, LPERR11G00920, LPERR11G18470, LPERR02G12400, LPERR05G08470, LPERR05G01280, LPERR06G01020, EPlLPEG00000001805,
LPERR06G10290, LPERR07G05700, LPERR08G20200, LPERR05G13960, LPERR02G16630, LPERR06G18140, LPERR09G02800, LPERR06G05250, LPERR03G15800, LPERR05G03040, LPERR07G19340, LPERR11G10210, LPERR01G15480, LPERR01G13980, LPERR07G23870, LPERR10G05880, LPERR12G13340, LPERR06G00300, LPERR05G07270, LPERR12G05380, LPERR01G00840, LPERR03G32560, LPERR03G01970, LPERR02G04160, LPERR01G10360,
LPERR07G20020, LPERR11G07060, LPERR08G20680, LPERR05G15610, LPERR11G17040, LPERR06G22060, LPERR07G01520, LPERR02G10910, LPERR12G02170, LPERR03G26360, LPERR03G24110, LPERR12G00440, LPERR06G06780, LPERR08G00390, LPERR12G13460, LPERR03G34150, LPERR12G05400, LPERR03G30920, LPERR11G07300, LPERR05G20400, LPERR11G17120, LPERR05G19930, LPERR05G00680, LPERR02G16350, LPERR03G17670,
LPERR05G03580, EPlLPEG00000000535, LPERR03G12330, LPERR12G11270, LPERR08G13140, LPERR01G20660, LPERR08G14000, LPERR06G01800, LPERR05G05860, LPERR07G06640, LPERR02G29430, LPERR01G01330, LPERR09G06820, LPERR07G03470, LPERR01G27800, LPERR01G21740, LPERR07G08720, LPERR10G06940, LPERR09G04420, LPERR10G14160, EPlLPEG00000001751, LPERR01G18540, LPERR10G10430, LPERR05G17870, LPERR07G05450,
LPERR09G09640, LPERR01G07210, LPERR01G39090, LPERR10G00910, LPERR08G11580, LPERR03G33050, LPERR01G09170, LPERR07G15530, LPERR12G12830, LPERR10G11220, LPERR01G12880, LPERR02G25750, LPERR05G03270, LPERR09G16260, LPERR01G25480, LPERR03G03990, LPERR02G23030, LPERR11G06420, LPERR05G07000, LPERR06G23800, LPERR05G19740, LPERR02G27830, LPERR04G19690, LPERR07G13910, LPERR01G06120,
LPERR04G10780, LPERR04G11790, LPERR06G22820, LPERR06G15160, LPERR07G06960, LPERR01G36860, LPERR05G05220, LPERR07G09660, LPERR03G18090, LPERR09G07540, LPERR02G18460, LPERR04G06770, LPERR05G15090, LPERR06G02780, LPERR01G39360, LPERR11G14000, LPERR11G01990, LPERR09G16460, LPERR02G15530, LPERR02G09870, LPERR02G10900, LPERR11G17340, LPERR09G10180, LPERR01G06170, LPERR02G26840,
LPERR07G11560, LPERR02G12150, LPERR07G03550, LPERR01G15400, LPERR03G21540, LPERR01G33230, LPERR02G23820, LPERR10G12540, LPERR12G14480, LPERR01G23530, LPERR03G06880, LPERR03G22820, LPERR10G11350, LPERR03G19070, LPERR04G05840, LPERR11G14860, LPERR08G12380, LPERR07G19470, LPERR09G08750, LPERR06G07280, LPERR07G03900, LPERR05G09920, LPERR08G10680, LPERR04G10990, LPERR03G12140,
LPERR12G10970, LPERR11G08340, LPERR01G40230, LPERR03G30320, LPERR04G08310, LPERR01G39240, LPERR02G26920, LPERR06G15230, LPERR07G21180, LPERR10G08590, LPERR12G08060, LPERR05G16140, LPERR11G08970, LPERR05G21790, LPERR01G09470, LPERR10G08910, LPERR06G18130, LPERR05G19680, LPERR03G15810, LPERR08G09250, LPERR01G02670, LPERR02G00020, LPERR04G09360, LPERR06G02200, LPERR03G04210,
LPERR04G09720, LPERR03G20330, LPERR05G11540, LPERR03G01670, LPERR01G06430, LPERR11G16760, LPERR01G35270, LPERR08G04810, LPERR01G36640, LPERR12G13410, LPERR05G00250, LPERR05G14300, LPERR01G35850, LPERR02G31280, LPERR10G10670, LPERR11G12730, LPERR12G00970, LPERR05G20620, LPERR03G06950, LPERR11G15980, LPERR02G28090, LPERR02G19860, LPERR06G17920, LPERR01G30110, LPERR11G15180,
LPERR12G14160, LPERR11G10040, LPERR01G03850, LPERR03G30510, LPERR06G14330, LPERR11G02820, LPERR03G14970, LPERR06G08160, LPERR07G20320, LPERR09G06720, LPERR04G17280, LPERR11G13950, LPERR02G15980, LPERR11G06680, LPERR01G13300, LPERR06G08370, LPERR02G12730, LPERR06G05890, LPERR02G18370, LPERR01G30270, LPERR02G11940, LPERR09G10150, LPERR03G03910, LPERR06G02190, LPERR07G20210,
LPERR04G16910, LPERR01G17710, LPERR07G08300, LPERR01G30010, LPERR06G05740, LPERR02G16740, LPERR11G02400, LPERR01G24780, LPERR12G06550, LPERR11G13410, LPERR06G09700, LPERR08G05030, LPERR01G14160, LPERR07G18140, LPERR01G16130, EPlLPEG00000001770, LPERR01G07970, LPERR09G11880, LPERR02G23380, LPERR01G34990, LPERR03G31730, LPERR09G00470, LPERR05G03990, LPERR04G12720, LPERR11G17310,
LPERR06G07450, LPERR03G00480, LPERR04G04510, LPERR12G07910, LPERR08G04650, LPERR01G34530, LPERR08G00100, LPERR11G05010, LPERR05G13970, LPERR04G12100, LPERR05G12550, LPERR03G30120, LPERR08G14840, LPERR05G22420, LPERR06G12560, LPERR06G08070, LPERR01G10470, LPERR01G20650, LPERR03G12260, LPERR05G23570, LPERR05G18430, LPERR01G22530, LPERR01G18100, LPERR07G09580, LPERR09G04370,
LPERR01G00520, LPERR06G03380, LPERR01G05050, LPERR01G15060, LPERR12G12980, LPERR12G07870, LPERR05G22560, LPERR07G24210, LPERR04G23940, LPERR06G19200, LPERR03G10190, LPERR04G05620, EPlLPEG00000001596, LPERR07G04380, LPERR02G10970, LPERR07G09120, LPERR06G07620, LPERR06G16990, LPERR01G23660, LPERR06G20280, LPERR05G00450, LPERR11G07420, LPERR04G05980, LPERR07G10440, LPERR01G21480,
LPERR02G01740, LPERR07G04310, LPERR01G05910, LPERR03G04010, LPERR05G01880, LPERR02G13050, LPERR06G22930, LPERR01G10690, LPERR05G08590, LPERR03G24220, LPERR07G24010, LPERR11G12840, LPERR06G08650, LPERR02G14040, LPERR01G24200, LPERR09G01480, LPERR07G12670, LPERR07G13590, LPERR08G03600, LPERR11G17820, LPERR11G09010, LPERR10G10280, LPERR02G24650, LPERR12G08420, LPERR06G22900,
LPERR08G04550, LPERR04G18180, LPERR01G06280, LPERR01G36920, LPERR08G18880, LPERR08G06930, LPERR03G25190, LPERR07G22450, LPERR09G06810, LPERR03G17290, LPERR05G20320, LPERR12G10400, LPERR03G32180, LPERR11G08660, LPERR11G07530, LPERR03G28280, LPERR05G05450, LPERR01G35340, LPERR01G06420, LPERR03G15980, LPERR02G00160, LPERR01G35420, LPERR11G02110, LPERR01G36870, LPERR05G23480,
LPERR03G24560, LPERR11G11000, LPERR05G09590, LPERR02G05620, LPERR11G08250, LPERR10G10650, LPERR08G10170, LPERR04G13380, LPERR08G17800, LPERR07G04540, LPERR04G16810, LPERR08G18470, LPERR04G00660, LPERR09G11420, LPERR06G17980, LPERR11G04130, LPERR05G06100, LPERR04G04530, LPERR03G20320, LPERR02G13180, LPERR12G12390, LPERR07G21020, LPERR01G05350, LPERR10G06510, LPERR08G02940,
LPERR05G18440, LPERR03G22690, LPERR03G33750, LPERR02G06780, LPERR04G07860, LPERR05G09830, LPERR01G13810, LPERR08G14100, LPERR12G15050, LPERR04G22470, LPERR02G00770, LPERR08G02760, LPERR04G25430, LPERR02G14810, LPERR12G10860, LPERR09G10260, LPERR03G04580, LPERR05G00290, LPERR05G01980, LPERR10G10930, LPERR04G06910, LPERR04G18230, LPERR01G07310, LPERR03G15420, LPERR12G12060,
LPERR01G16250, LPERR07G02330, LPERR02G19610, LPERR03G06300, LPERR04G10230, LPERR05G10940, LPERR08G02250, LPERR03G07200, LPERR11G14540, LPERR11G00160, LPERR10G02020, LPERR10G09210, LPERR05G11320, LPERR07G23520, LPERR06G17990, LPERR04G01230, LPERR02G08300, LPERR02G30960, LPERR04G18820, LPERR11G20490, LPERR07G05600, LPERR08G13020, LPERR06G12790, LPERR05G04250, LPERR01G21110,
LPERR09G11470, LPERR05G22580, LPERR02G25060, LPERR07G03070, EPlLPEG00000001322, LPERR09G04940, LPERR11G18300, LPERR11G00660, LPERR08G12700, LPERR04G06610, LPERR10G06080, LPERR10G15680, LPERR08G03180, LPERR04G22700, LPERR07G18550, LPERR08G12210, LPERR12G10660, LPERR11G15810, LPERR06G06040, LPERR06G09150, LPERR05G00630, LPERR05G23770, LPERR09G11810, LPERR04G16140, LPERR12G13510,
LPERR03G07310, LPERR04G02790, LPERR01G11960, LPERR07G09540, LPERR10G04220, EPlLPEG00000001598, LPERR11G20150, LPERR01G00050, LPERR02G05990, LPERR05G03440, LPERR05G04830, LPERR10G08860, LPERR12G13010, LPERR01G22360, LPERR09G13660, LPERR03G08730, LPERR06G18600, LPERR07G16590, LPERR03G05400, LPERR02G12670, LPERR06G17820, LPERR12G16950, LPERR02G06610, LPERR04G01080, LPERR07G19090,
LPERR01G19540, LPERR05G00900, LPERR05G03460, LPERR11G06500, LPERR11G15120, LPERR03G12210, LPERR05G07590, LPERR12G00520, LPERR06G17460, LPERR01G19530, LPERR01G37340, LPERR01G12860, LPERR10G12980, LPERR05G12350, LPERR05G16670, LPERR07G03570, LPERR07G23240, LPERR08G15900, LPERR09G14950, LPERR12G14000, LPERR09G15190, LPERR06G06840, LPERR10G01750, LPERR06G23450, LPERR01G31810,
LPERR08G17030, LPERR12G13750, LPERR02G01620, LPERR06G18400, LPERR03G31990, LPERR08G18670, LPERR12G16400, LPERR06G17410, LPERR03G33400, LPERR10G13800, LPERR05G05780, LPERR01G10220, LPERR09G09380, LPERR02G15260, LPERR07G22970, LPERR01G37120, LPERR02G19820, LPERR11G13160, EPlLPEG00000001693, LPERR01G19510, LPERR08G07420, LPERR10G11010, LPERR03G09720, LPERR07G19890, LPERR05G02080,
LPERR07G15390, LPERR09G06660, LPERR01G38830, LPERR07G19060, LPERR02G26710, LPERR09G07170, LPERR02G11050, LPERR12G13110, LPERR03G26300, LPERR01G11000, LPERR09G07850, LPERR01G22930, LPERR09G02700, LPERR01G09810, LPERR07G11430, LPERR01G25160, LPERR06G02820, LPERR03G07400, LPERR03G28710, LPERR08G19470, LPERR07G07520, LPERR05G10230, LPERR11G07160, LPERR11G10750, LPERR02G31050,
LPERR07G20230, LPERR11G12170, EPlLPEG00000000037, LPERR07G13010, LPERR02G06890, LPERR09G08490, LPERR06G03470, LPERR07G03990, LPERR08G12980, LPERR10G05100, LPERR07G22340, LPERR11G17150, LPERR09G11910, LPERR05G22300, LPERR07G17230, LPERR05G00370, LPERR08G02340, LPERR07G01120, LPERR06G21220, LPERR02G25090, LPERR01G03200, LPERR01G05950, LPERR09G15530, LPERR01G38280, LPERR09G06090,
LPERR10G10880, LPERR09G00260, LPERR07G12010, LPERR02G18980, LPERR03G00420, LPERR11G02530, LPERR03G28420, LPERR11G20390, LPERR09G11870, LPERR08G06530, LPERR05G21220, LPERR06G04520, LPERR03G03520, LPERR08G18350, LPERR01G00770, LPERR01G00550, LPERR09G11640, LPERR08G18650, LPERR08G08110, LPERR06G19440, LPERR11G14600, LPERR06G06460, LPERR06G15700, LPERR12G07670, LPERR11G09790,
LPERR09G05900, LPERR09G08300, LPERR06G20150, LPERR02G23530, LPERR07G11640, LPERR04G09780, LPERR10G07440, LPERR07G12970, LPERR10G12060, LPERR03G17730, LPERR01G04450, LPERR02G08970, LPERR04G08990, LPERR03G00280, LPERR12G03720, LPERR05G04550, LPERR10G10610, LPERR08G02440, LPERR10G11630, LPERR02G07740, LPERR06G03650, LPERR10G13840, LPERR03G14440, LPERR01G36680, LPERR03G03620,
LPERR05G12860, LPERR11G17590, LPERR01G31830, LPERR11G20030, LPERR02G10330, LPERR02G20320, LPERR08G01410, LPERR04G06510, LPERR02G05470, LPERR10G02180, LPERR03G06720, LPERR10G08000, LPERR02G03510, LPERR05G16060, LPERR12G10700, LPERR06G15590, LPERR09G13050, LPERR02G28710, LPERR04G21010, EPlLPEG00000000802, LPERR07G04340, LPERR10G10250, LPERR08G10730, LPERR01G32730, LPERR07G09740,
LPERR04G10560, LPERR01G02810, LPERR11G06530, LPERR11G05890, LPERR10G13560, LPERR03G24550, LPERR11G14900, LPERR01G29190, LPERR11G07250, LPERR01G25380, LPERR01G37360, LPERR07G08580, LPERR03G14310, LPERR09G02350, LPERR04G18430, LPERR08G05790, LPERR06G15470, LPERR01G34090, LPERR01G06070, LPERR02G30110, LPERR11G02670, LPERR05G09440, LPERR02G04330, LPERR03G26910, LPERR05G00720,
LPERR04G16980, LPERR07G23650, LPERR01G35740, LPERR06G06100, LPERR03G25580, LPERR02G05450, LPERR03G31000, LPERR07G11010, LPERR10G08260, LPERR01G05340, LPERR02G06040, LPERR10G09570, LPERR10G06160, LPERR01G15910, LPERR03G21920, LPERR10G01980, LPERR02G06110, LPERR08G18740, LPERR11G06070, LPERR10G01650, LPERR10G07300, LPERR02G20150, LPERR04G01060, LPERR11G19230, LPERR02G19920
